Pathway: Nitrogen metabolism - Staphylococcus arlettae
KEGG pathway sarl00910
Organism: Staphylococcus arlettae (Prokaryotes > Bacteria > Bacilli > Staphylococcus)
Derived from the reference map by orthology, which does not show that the pathway is active here.
Class: Metabolism > Energy metabolism

The biological process of the nitrogen cycle is a complex interplay among different microorganisms catalyzing different reactions, where nitrogen is found in various oxidation states ranging from +5 in nitrate to -3 in ammonia. The core nitrogen cycle involves four reduction pathways and two oxidation pathways. Nitrogen fixation is the process of reducing atmospheric molecular nitrogen to ammonia, a biologically useful reduced form incorporated into amino acids and other vital compounds. The ability of fixing atmospheric nitrogen by the nitrogenase enzyme complex is present in restricted prokaryotes (diazotrophs). The other reduction pathways are assimilatory nitrate reduction and dissimilatory nitrate reduction both for conversion to ammonia, and denitrification. Denitrification is a respiration in which nitrate or nitrite is reduced as a terminal electron acceptor under low oxygen or anoxic conditions, producing gaseous nitrogen compounds (N2, NO and N2O) to the atmosphere. The two oxidation pathways are nitrification and anaerobic ammonium oxidation (anammox). Nitrification is the oxidation of ammonia (NH3) with oxygen into nitrite followed by the oxidation of nitrite into nitrate. The first step is performed by ammonia-oxidizing microorganisms (e.g., Nitrosomonas and Nitrosococcus) and the second step by nitrite-oxidizing microorganisms (e.g., Nitrobacter). Anammox is a biochemical process of oxidizing ammonium (NH4+) into dinitrogen gas (N2) using nitrite as an electron acceptor. It occurs in the anammoxosome, a membrane bound compartment inside the cytoplasm, of anammox bacteria (e.g., Planctomycetes).

Reactions
- Carbamoyl phosphate => Carbamate. ATP + Carbamate <=> ADP + Carbamoyl phosphate (R01395, EC 2.7.2.2). Catalysed by carbamate kinase: SAP2_02470.
- Ammonia => L-Glutamine. ATP + L-Glutamate + Ammonia <=> ADP + Orthophosphate + L-Glutamine (R00253, EC 6.3.1.2). Catalysed by glutamine synthetase: SAP2_15330.
- L-Glutamate <=> Ammonia. L-Glutamate + NAD+ + H2O <=> 2-Oxoglutarate + Ammonia + NADH + H+ (R00243, EC 1.4.1.2). Catalysed by glutamate dehydrogenase: SAP2_18550, SAP2_24390.
- L-Glutamate <=> Ammonia. L-Glutamate + NADP+ + H2O <=> 2-Oxoglutarate + Ammonia + NADPH + H+ (R00248, EC 1.4.1.13). Catalysed by glutamate synthase (NADPH) large chain: SAP2_23610; glutamate synthase (NADPH) small chain: gltD (SAP2_23600).
- L-Glutamine => L-Glutamate. 2 L-Glutamate + NADP+ <=> L-Glutamine + 2-Oxoglutarate + NADPH + H+ (R00114, EC 1.4.1.13). Catalysed by glutamate synthase (NADPH) large chain: SAP2_23610; glutamate synthase (NADPH) small chain: gltD.
- 2-Nitropropane => Nitrite. Ethylnitronate + Oxygen + Reduced FMN <=> Acetaldehyde + Nitrite + FMN + H2O (R00025, EC 1.13.12.16). Catalysed by nitronate monooxygenase: SAP2_18910.
